EMBL GEMs Aestuariivita atlantica 22II S11 z3: Aromatic Compounds Degradation, B Ketoadipate pathway
Organism: Aestuariivita atlantica 22II S11 z3
6 reactions and 7 genes.
The model file names no subsystems; reactions are grouped by the subsystem or pathway that their identifiers have in BiGG, VMH, KEGG or MetaCyc, so a group may be only a fragment of its pathway.

1. 4 hydroxybenzoate NADPHoxygen oxidoreductase  3 hydroxylating, EC 1.14.13.33
   4-Hydroxybenzoate + H+ + Nicotinamide adenine dinucleotide phosphate - reduced + O2 => H2O + Nicotinamide adenine dinucleotide phosphate + 3,4-Dihydroxybenzoate  (cytosol)
   Genes: WP_050529520.1

2. Protocatechuate 3 4 dioxygenase, EC 1.13.11.3
   O2 + 3,4-Dihydroxybenzoate => 2 H+ + Cis,cis-Butadiene-1,2,4-tricarboxylate  (cytosol)
   Genes: WP_050531341.1 and WP_050531342.1

3. MUCCY kt, EC 5.5.1.2
   H+ + Cis,cis-Butadiene-1,2,4-tricarboxylate => 4-Carboxymuconolactone  (cytosol)
   Genes: WP_082176314.1

4. 4CMLCL kt, EC 4.1.1.44
   H+ + 4-Carboxymuconolactone => CO2 + 5-Oxo-4,5-dihydrofuran-2-acetate  (cytosol)
   Genes: WP_050531414.1

5. 3-oxoadipate enol-lactone hydrolase, EC 3.1.1.24
   H2O + 5-Oxo-4,5-dihydrofuran-2-acetate => H+ + 3-Oxoadipate  (cytosol)
   Genes: WP_050531379.1 or WP_050532455.1

6. 3-oxoadipate CoA-transferase, EC 2.8.3.6
   Succinyl-CoA + 3-Oxoadipate => 3-Oxoadipyl-CoA + Succinate  (cytosol)